XMP biosynthesis via de novo pathway in Mollisia scopiformis

Class: Purine metabolism. Proteins placed by automatic annotation (unreviewed entries).

Sub-pathway: XMP from IMP
Step 1 of 1: IMP dehydrogenase (EC 1.1.1.205). Genes: LY89DRAFT_679603 (A0A194XXF0)
  IMP + NAD(+) + H2O = XMP + NADH + H(+) [RHEA:11708]
